CDP-diacylglycerol biosynthesis in Thermoanaerobacter siderophilus SR4

Class: Phospholipid metabolism. Proteins placed by automatic annotation (unreviewed entries).

Sub-pathway: CDP-diacylglycerol from sn-glycerol 3-phosphate
Step 3 of 3: phosphatidate cytidylyltransferase (EC 2.7.7.41). Genes: ThesiDRAFT1_2286 (I8R0Z1)
  a 1,2-diacyl-sn-glycero-3-phosphate + CTP + H(+) = a CDP-1,2-diacyl-sn-glycerol + diphosphate [RHEA:16229]
